Trehalose biosynthesis in Blastochloris tepida

Class: Glycan biosynthesis. Proteins placed by automatic annotation (unreviewed entries).

Member: trehalose-phosphatase (EC 3.1.3.12). Genes: otsB (BLTE_01960, A0A348FW28)
  alpha,alpha-trehalose 6-phosphate + H2O = alpha,alpha-trehalose + phosphate [RHEA:23420]
